AGORA2 Vibrio furnissii CIP 102972: Vitamin A metabolism
Organism: Vibrio furnissii CIP 102972
5 reactions and 12 genes.

- beta-carotene + O2 => 2 All-trans-Retinal in the cytosol. Beta-Carotene Dioxygenase (EC 1.13.11.63, 1.14.99.36), encoded by FIU11_RS23320 [WP_004728025.1].
- NAD+ + All-trans-Retinol <=> H+ + NADH + All-trans-Retinal in the cytosol. Retinol Dehydrogenase (All-Trans) (EC 1.1.1.1, 1.1.1.105), encoded by VFA_RS15625 or yiaY [WP_004727828.1] or FIU11_RS22205 [WP_004727863.1] or FIU11_RS16345 [WP_004728178.1] or FIU11_RS08430 [WP_004726369.1] or VFA_RS17395 or VFA_RS15800 or VFA_RS01495.
- All-trans-Retinol <=> 11-cis-retinol in the cytosol. Retinol Isomerase (11-Cis) (EC 5.2.1.7), encoded by tpiA [WP_004728532.1].
- Palmitoyl-CoA (n-C16:0CoA) + 11-cis-retinol <=> 11-Cis-Retinyl-Palmitate + CoA in the cytosol. Long-Chain-Alcohol O-Fatty-Acyltransferase (EC 2.3.1.75, 2.3.1.76, 2.3.1.135), encoded by VFA_RS05145 or pta [WP_038150995.1].
- Acyl coenzyme A + All-trans-Retinol <=> Retinyl Ester + CoA + H+ in the cytosol. Acyl-CoA:retinol O-acyltransferase, encoded by VFA_RS05145 or pta [WP_038150995.1].

Genes: FIU11_RS23320, VFA_RS05145, pta, VFA_RS15625, yiaY, FIU11_RS22205, FIU11_RS16345, FIU11_RS08430, VFA_RS17395, VFA_RS15800, VFA_RS01495, tpiA